SNRPB2: predicted functional interactions
Reactome functional interaction network. Organism: Homo sapiens.

SNRPB2 has a predicted functional interaction (classifier score) with CWF19L1 (0.89), FRG1 (0.93), GEMIN5 (0.95), HNRNPH3 (0.95), LARP7 (0.96), PRPF39 (0.92), PRPF40B (0.92), RALY (0.92), RNPC3 (0.98), SCAF11 (0.92), SNRPGP15 (0.92), TAF15 (0.92), THRAP3 (0.89), WTAP (0.89), ZRSR2 (0.89).